Sulfur metabolism - Mycobacterium florentinum
KEGG pathway mfj00920
Organism: Mycobacterium florentinum (Prokaryotes > Bacteria > Actinomycetota > Mycobacterium)
Derived from the reference map by orthology, which does not show that the pathway is active here.
Class: Metabolism > Energy metabolism

[Assimilatory sulfate reduction, sulfate => H2S (module M00176, complete in this genome)]
Step 1: Sulfate <=> Adenylyl sulfate. ATP + Sulfate <=> Diphosphate + Adenylyl sulfate (R00529, EC 2.7.7.4). Catalysed by bifunctional enzyme CysN/CysC: MFLOJ_48430, cysNC (MFLOJ_49630); sulfate adenylyltransferase subunit 2: MFLOJ_48440, cysD (MFLOJ_49620).
Step 2: Adenylyl sulfate => 3'-Phosphoadenylyl sulfate. ATP + Adenylyl sulfate <=> ADP + 3'-Phosphoadenylyl sulfate (R00509, EC 2.7.1.25). Catalysed by bifunctional enzyme CysN/CysC: MFLOJ_48430, cysNC.
Step 3: 3'-Phosphoadenylyl sulfate => Sulfite. Thioredoxin + 3'-Phosphoadenylyl sulfate <=> Thioredoxin disulfide + Sulfite + Adenosine 3',5'-bisphosphate (R02021, EC 1.8.4.8). Catalysed by phosphoadenosine phosphosulfate reductase: cysH (MFLOJ_53150).
Step 4: Sulfite <=> Hydrogen sulfide. Hydrogen sulfide + 3 NADP+ + 3 H2O <=> Sulfite + 3 NADPH + 3 H+ (R00858, EC 1.8.1.2). Catalysed by sulfite reductase (NADPH) flavoprotein alpha-component: MFLOJ_41680, MFLOJ_54070. Alternatively: Hydrogen sulfide + 6 Oxidized ferredoxin + 3 H2O <=> Sulfite + 6 Reduced ferredoxin + 6 H+ (R00859, EC 1.8.7.1). Catalysed by sulfite reductase (ferredoxin): sir (MFLOJ_53160).

[Cysteine biosynthesis, serine => cysteine (module M00021, complete in this genome)]
Step 1: L-Serine => O-Acetyl-L-serine. L-Serine + Acetyl-CoA <=> O-Acetyl-L-serine + CoA (R00586, EC 2.3.1.30). Catalysed by serine O-acetyltransferase: cysE (MFLOJ_53860).
Step 2: O-Acetyl-L-serine + Hydrogen sulfide => L-Cysteine. O-Acetyl-L-serine + Hydrogen sulfide <=> L-Cysteine + Acetate (R00897, EC 2.5.1.47). Catalysed by cysteine synthase: MFLOJ_39470, cysK1 (MFLOJ_53870).

[Further reactions]
- 3'-Phosphoadenylyl sulfate => Adenylyl sulfate. 3'-Phosphoadenylyl sulfate + H2O <=> Adenylyl sulfate + Orthophosphate (R00508, EC 3.1.3.7). Catalysed by 3'(2'), 5'-bisphosphate nucleotidase: cysQ (MFLOJ_02070), MFLOJ_58330; bifunctional oligoribonuclease and PAP phosphatase NrnA: nrnA (MFLOJ_15550).
- O-Succinyl-L-homoserine + Hydrogen sulfide => Succinate + L-Homocysteine. O-Succinyl-L-homoserine + Hydrogen sulfide <=> L-Homocysteine + Succinate (R01288, EC 2.5.1.48, 2.5.1.-). Catalysed by cystathionine gamma-synthase: metB (MFLOJ_47210); O-succinylhomoserine sulfhydrylase: metZ (MFLOJ_28990).
- Methanethiol => Dimethyl sulfide. S-Adenosyl-L-methionine + Methanethiol <=> S-Adenosyl-L-homocysteine + Dimethyl sulfide (R11546, EC 2.1.1.334). Catalysed by methanethiol S-methyltransferase: MFLOJ_21760.
- Thiosulfate => Sulfite. Thiosulfate + Cyanide ion <=> Sulfite + Thiocyanate (R01931, EC 2.8.1.1). Catalysed by thiosulfate/3-mercaptopyruvate sulfurtransferase: sseA (MFLOJ_22340), cysA3 (MFLOJ_42530), sseB (MFLOJ_58600).
- L-Homoserine => O-Succinyl-L-homoserine. Succinyl-CoA + L-Homoserine <=> CoA + O-Succinyl-L-homoserine (R01777, EC 2.3.1.46). Catalysed by homoserine O-acetyltransferase/O-succinyltransferase: metX (MFLOJ_23030).
- Alkanesulfonate => Sulfite. Alkanesulfonate + Reduced FMN + Oxygen <=> Aldehyde + FMN + Sulfite + H2O (R07210, EC 1.14.14.5). Catalysed by alkanesulfonate monooxygenase: MFLOJ_27320.
- Methanesulfonic acid => Sulfite. Methanesulfonic acid + Reduced FMN + Oxygen <=> FMN + Sulfite + H2O + Formaldehyde (R10206, EC 1.14.14.34, 1.14.14.5). Catalysed by alkanesulfonate monooxygenase: MFLOJ_27320.

[Other genes on the map]
- cysA (MFLOJ_53120): sulfate/thiosulfate import ATP-binding protein CysA [K02045; EC 7.3.2.3]
- cysT_1 (MFLOJ_08240): sulfate/thiosulfate transport system permease protein [K02046]
- cysT_2 (MFLOJ_53100): sulfate/thiosulfate transport system permease protein [K02046]
- cysW_1 (MFLOJ_08230): sulfate/thiosulfate transport system permease protein [K02047]
- cysW_2 (MFLOJ_53110): sulfate/thiosulfate transport system permease protein [K02047]
- MFLOJ_12140: putative nitrate ABC transporter, periplasmic protein [K15553]
- MFLOJ_12120: putative nitrate ABC transporter, ATP-binding protein [K15555; EC 7.6.2.14]
- MFLOJ_34190: ABC transporter [K15555; EC 7.6.2.14]
- ssuB (MFLOJ_44270): aliphatic sulfonates import ATP-binding protein SsuB [K15555; EC 7.6.2.14]
- subI_1 (MFLOJ_08250): sulfate/thiosulfate transport system substrate-binding protein [K23163]
- MFLOJ_33250: sulfate/thiosulfate transport system substrate-binding protein [K23163]
- subI_2 (MFLOJ_53090): sulfate/thiosulfate transport system substrate-binding protein [K23163]

[Modules complete in this genome]
- Cysteine biosynthesis, serine => cysteine (M00021)
- Assimilatory sulfate reduction, sulfate => H2S (M00176)
